Gut microbiome atlas model msp_0958: Aminobenzoate degradation
Organism: unclassified Flavonifractor (metagenomic species pangenome msp_0958)
4 reactions.
The model file names no subsystems; reactions are grouped by the subsystem or pathway that their identifiers have in BiGG, VMH, KEGG or MetaCyc, so a group may be only a fragment of its pathway.

- H2O + 4-Nitrophenyl phosphate => Phosphate + H+ + PNP in the cytosol. 4-Nitrophenyl phosphate phosphohydrolase (EC 3.1.3.1, 3.1.3.2, 3.1.3.41), no gene assigned.
- NADPH + H+ + Chinone => NADP + Quinol in the cytosol. NADPH:p-benzoquinone oxidoreductase (EC 1.6.5.6, 1.6.5.2), no gene assigned.
- H2O + Benzamide => NH3 + Benzoate in the cytosol. Acylamide aminohydrolase (EC 3.5.1.4), no gene assigned.
- 2 H2O + Cyanobenzene <=> NH3 + Benzoate in the cytosol. Nitrile aminohydrolase (EC 3.5.5.1), no gene assigned.